Organism: Paracoccus denitrificans PD1222. Proteins placed by automatic annotation (unreviewed entries).

Sub-pathway: lipid IV(A) from (3R)-3-hydroxytetradecanoyl-[acyl-carrier-protein] and UDP-N-acetyl-alpha-D-glucosamine
Step 2 of 6: UDP-3-O-acyl-N-acetylglucosamine deacetylase (EC 3.5.1.108). Genes: lpxC (Pden_4486, A1BAK6)
  a UDP-3-O-[(3R)-3-hydroxyacyl]-N-acetyl-alpha-D-glucosamine + H2O = a UDP-3-O-[(3R)-3-hydroxyacyl]-alpha-D-glucosamine + acetate [RHEA:67816]

Pathway: lipid IV(A) biosynthesis (glycolipid biosynthesis) in Paracoccus denitrificans PD1222.
